Glycolysis in Dothidotthia symphoricarpi CBS 119687

Class: Carbohydrate degradation. Proteins placed by automatic annotation (unreviewed entries).

Sub-pathway: D-glyceraldehyde 3-phosphate and glycerone phosphate from D-glucose
Step 1 of 4: hexokinase (EC 2.7.1.1). Genes: P153DRAFT_362702 (A0A6A6AVM2)
  a D-hexose + ATP = a D-hexose 6-phosphate + ADP + H(+) [RHEA:22740]
  D-fructose + ATP = D-fructose 6-phosphate + ADP + H(+) [RHEA:16125]
Step 2 of 4: glucose-6-phosphate isomerase (EC 5.3.1.9). Genes: pgi (P153DRAFT_370345, A0A6A6A1I6)
  alpha-D-glucose 6-phosphate = beta-D-fructose 6-phosphate [RHEA:11816]
Step 3 of 4: 6-phosphofructokinase (EC 2.7.1.11). Genes: P153DRAFT_281699 (A0A6A6AP16)
  beta-D-fructose 6-phosphate + ATP = beta-D-fructose 1,6-bisphosphate + ADP + H(+) [RHEA:16109]
Step 4 of 4: fructose-bisphosphate aldolase (EC 4.1.2.13). Genes: P153DRAFT_364545 (A0A6A6ANP4), P153DRAFT_363547 (A0A6A6AS46)
  beta-D-fructose 1,6-bisphosphate = D-glyceraldehyde 3-phosphate + dihydroxyacetone phosphate [RHEA:14729]

Sub-pathway: D-glyceraldehyde 3-phosphate from glycerone phosphate
Step 1 of 1: triose-phosphate isomerase (EC 5.3.1.1). Genes: P153DRAFT_389816 (A0A6A5ZYZ5), P153DRAFT_369105 (A0A6A6A642)
  D-glyceraldehyde 3-phosphate = dihydroxyacetone phosphate [RHEA:18585]

Sub-pathway: pyruvate from D-glyceraldehyde 3-phosphate
Step 1 of 5: glyceraldehyde-3-phosphate dehydrogenase (phosphorylating) (EC 1.2.1.12); glyceraldehyde-3-phosphate dehydrogenase (NAD(P)(+)) (phosphorylating) (EC 1.2.1.59). Genes: P153DRAFT_30303 (A0A6A6AAT0)
  D-glyceraldehyde 3-phosphate + phosphate + NAD(+) = (2R)-3-phospho-glyceroyl phosphate + NADH + H(+) [RHEA:10300]
Step 3 of 5: phosphoglycerate mutase (2,3-diphosphoglycerate-dependent) (EC 5.4.2.11); phosphoglycerate mutase (2,3-diphosphoglycerate-independent) (EC 5.4.2.12). Genes: P153DRAFT_366580 (A0A6A6AE78)
  (2R)-2-phosphoglycerate = (2R)-3-phosphoglycerate [RHEA:15901]
Step 4 of 5: phosphopyruvate hydratase (EC 4.2.1.11). Genes: P153DRAFT_363209 (A0A6A6AUL1)
  (2R)-2-phosphoglycerate = phosphoenolpyruvate + H2O [RHEA:10164]
Step 5 of 5: pyruvate kinase (EC 2.7.1.40). Genes: P153DRAFT_364398 (A0A6A6AJE8)
  pyruvate + ATP = phosphoenolpyruvate + ADP + H(+) [RHEA:18157]

Not placed at a step:
Other members. Genes: P153DRAFT_290783 (A0A6A6AEE6), P153DRAFT_365774 (A0A6A6AGW4), P153DRAFT_282240 (A0A6A6AQZ4)
